Organism: Starkeya nomas. Proteins placed by automatic annotation (unreviewed entries).

Sub-pathway: GMP from XMP (L-Gln route)
Step 1 of 1: GMP synthase (glutamine-hydrolyzing) (EC 6.3.5.2). Genes: guaA (STARVERO_01045, A0A5S9NHD5)
  XMP + L-glutamine + ATP + H2O = GMP + L-glutamate + AMP + diphosphate + 2 H(+) [RHEA:11680]

Pathway: GMP biosynthesis (purine metabolism) in Starkeya nomas.
